GMP biosynthesis in Halomonas organivorans

Class: Purine metabolism. Proteins placed by automatic annotation (unreviewed entries).

Sub-pathway: GMP from XMP (L-Gln route)
Step 1 of 1: GMP synthase (glutamine-hydrolyzing) (EC 6.3.5.2). Genes: guaA (FHR96_001985, A0A7W5G661)
  XMP + L-glutamine + ATP + H2O = GMP + L-glutamate + AMP + diphosphate + 2 H(+) [RHEA:11680]
